# Central carbon metabolism in cancer - Panthera pardus (leopard)
KEGG pathway ppad05230
Organism: Panthera pardus (leopard) (Eukaryotes > Animals > Mammals > Carnivora)
Genes are placed on KEGG's reference pathway by orthology. The organism may not use every step.
Class: Human Diseases > Cancer: overview

Interactions and regulation (reference wiring, genes placed by orthology)
Key: -> activation, -| inhibition, => induced expression, =| repressed expression, --- binding, -+- dissociation, ..> indirect effect, -/- lost interaction, ... state change.
TP53 -> SCO2 (indirect effect)
SIRT6 -| MYC; HIF1A
KIT group (KIT, MET, RET, EGFR, ERBB2, NTRK1, NTRK3, PDGFRA, PDGFRB, FGFR1, FGFR2, FGFR3, FLT3) -> HRAS/KRAS/NRAS (indirect effect)
HRAS/KRAS/NRAS -> RAF1
RAF1 -> MAP2K1/MAP2K2 (phosphorylation)
MAP2K1/MAP2K2 -> MAPK1/MAPK3 (phosphorylation)
MAPK1/MAPK3 -> MYC (phosphorylation)
MYC => GLS2/GLS; SLC1A5; SLC2A2; SLC2A1; HK2 group (HK2, HK1, HKDC1, HK3); PGAM2/PGAM1; LDHAL6B group (LDHAL6B, LDHB, LDHA, LDHC, 109274744 [LDH])
TP53 -/- SCO2
TP53 -/- G6PD/109261144 [G6PD]; SLC2A1/SLC2A2
SIRT6 -/- MYC; HIF1A
HIF1A => SLC2A1; HK2 group; PGAM2/PGAM1; LDHAL6B group; PFKM/PFKL/PFKP; PDK1
EGFR -> PIK3CB group (PIK3CB, PIK3CD, PIK3CA, PIK3R2, PIK3R3, PIK3R1) (indirect effect)
PIK3CB group -> AKT3/AKT2/AKT1 (indirect effect)
AKT3/AKT2/AKT1 -> MTOR (indirect effect)
MTOR -> HIF1A; SLC7A5 (indirect effect)
ERBB2 -> PIK3CB group (indirect effect)
MET -> PIK3CB group (indirect effect)
TP53 -/- TIGAR; PTEN
PDK1 -| PDHA1/PDHA2/PDHB

Genes
LDHAL6B (109245354): L-lactate dehydrogenase A-like 6B [K00016; EC 1.1.1.27]
LDHB (109268724): L-lactate dehydrogenase B chain [K00016; EC 1.1.1.27]
LDHA (109271220): L-lactate dehydrogenase A chain isoform X1 [K00016; EC 1.1.1.27]
LDHC (109271223): L-lactate dehydrogenase C chain [K00016; EC 1.1.1.27]
109274744: L-lactate dehydrogenase B chain-like [K00016; EC 1.1.1.27]
IDH1 (109265146): isocitrate dehydrogenase [NADP] cytoplasmic [K00031; EC 1.1.1.42]
IDH2 (109273452): isocitrate dehydrogenase [NADP], mitochondrial isoform X1 [K00031; EC 1.1.1.42]
109261144: glucose-6-phosphate 1-dehydrogenase-like [K00036; EC 1.1.1.49, 1.1.1.363]
G6PD (109261146): glucose-6-phosphate 1-dehydrogenase isoform X1 [K00036; EC 1.1.1.49, 1.1.1.363]
PDHA1 (109256394): pyruvate dehydrogenase E1 component subunit alpha, somatic form, mitochondrial [K00161; EC 1.2.4.1]
PDHA2 (109275622): pyruvate dehydrogenase E1 component subunit alpha, testis-specific form, mitochondrial [K00161; EC 1.2.4.1]
PDHB (109279084): pyruvate dehydrogenase E1 component subunit beta, mitochondrial [K00162; EC 1.2.4.1]
HK2 (109263394): hexokinase-2 isoform X1 [K00844; EC 2.7.1.1]
HK1 (109264349): hexokinase-1 isoform X1 [K00844; EC 2.7.1.1]
HKDC1 (109264350): putative hexokinase HKDC1 [K00844; EC 2.7.1.1]
HK3 (109267563): hexokinase-3 isoform X1 [K00844; EC 2.7.1.1]
PFKM (109249031): ATP-dependent 6-phosphofructokinase, muscle type isoform X1 [K00850; EC 2.7.1.11]
PFKL (109256938): ATP-dependent 6-phosphofructokinase, liver type isoform X1 [K00850; EC 2.7.1.11]
PFKP (109273803): ATP-dependent 6-phosphofructokinase, platelet type isoform X1 [K00850; EC 2.7.1.11]
PIK3CB (109259912): phosphatidylinositol 4,5-bisphosphate 3-kinase catalytic subunit beta isoform [K00922; EC 2.7.1.153]
PIK3CD (109274075): phosphatidylinositol 4,5-bisphosphate 3-kinase catalytic subunit delta isoform isoform X1 [K00922; EC 2.7.1.153]
PIK3CA (109275159): phosphatidylinositol 4,5-bisphosphate 3-kinase catalytic subunit alpha isoform [K00922; EC 2.7.1.153]
PTEN (109255395): phosphatidylinositol 3,4,5-trisphosphate 3-phosphatase and dual-specificity protein phosphatase PTEN isoform X1 [K01110; EC 3.1.3.16, 3.1.3.48, 3.1.3.67]
GLS2 (109270340): glutaminase liver isoform, mitochondrial isoform X1 [K01425; EC 3.5.1.2]
GLS (109274678): glutaminase kidney isoform, mitochondrial isoform X1 [K01425; EC 3.5.1.2]
PGAM2 (109267911): phosphoglycerate mutase 2 [K01834; EC 5.4.2.11]
PGAM1 (109272718): phosphoglycerate mutase 1 [K01834; EC 5.4.2.11]
PIK3R2 (109247606): phosphatidylinositol 3-kinase regulatory subunit beta [K02649]
PIK3R3 (109266953): phosphatidylinositol 3-kinase regulatory subunit gamma [K02649]
PIK3R1 (109275060): phosphatidylinositol 3-kinase regulatory subunit alpha isoform X1 [K02649]
HRAS (109259759): GTPase HRas [K02833]
NTRK1 (109256209): high affinity nerve growth factor receptor [K03176; EC 2.7.10.1]
EGFR (109267979): epidermal growth factor receptor isoform X1 [K04361; EC 2.7.10.1]
FGFR1 (109262303): fibroblast growth factor receptor 1 isoform X1 [K04362; EC 2.7.10.1]
PDGFRA (109278988): platelet-derived growth factor receptor alpha [K04363; EC 2.7.10.1]
RAF1 (109257492): RAF proto-oncogene serine/threonine-protein kinase isoform X1 [K04366; EC 2.7.11.1]
MAP2K1 (109262816): dual specificity mitogen-activated protein kinase kinase 1 isoform X1 [K04368; EC 2.7.12.2]
MAP2K2 (109255967): dual specificity mitogen-activated protein kinase kinase 2 isoform X1 [K04369; EC 2.7.12.2]
MAPK1 (109259699): mitogen-activated protein kinase 1 [K04371; EC 2.7.11.24]
MAPK3 (109261343): mitogen-activated protein kinase 3 [K04371; EC 2.7.11.24]
MYC (109273136): myc proto-oncogene protein [K04377]
TP53 (109245932): cellular tumor antigen p53 [K04451]
AKT3 (109251379): RAC-gamma serine/threonine-protein kinase isoform X1 [K04456; EC 2.7.11.1]
AKT2 (109256570): RAC-beta serine/threonine-protein kinase [K04456; EC 2.7.11.1]
AKT1 (109257810): RAC-alpha serine/threonine-protein kinase isoform X1 [K04456; EC 2.7.11.1]
ERBB2 (109247423): receptor tyrosine-protein kinase erbB-2 isoform X1 [K05083; EC 2.7.10.1]
PDGFRB (109275948): platelet-derived growth factor receptor beta [K05089; EC 2.7.10.1]
KIT (109278960): mast/stem cell growth factor receptor Kit isoform X1 [K05091; EC 2.7.10.1]
FLT3 (109266125): receptor-type tyrosine-protein kinase FLT3 isoform X1 [K05092; EC 2.7.10.1]
FGFR2 (109272992): fibroblast growth factor receptor 2 isoform X1 [K05093; EC 2.7.10.1]
FGFR3 (109269781): fibroblast growth factor receptor 3 isoform X1 [K05094; EC 2.7.10.1]
MET (109248389): hepatocyte growth factor receptor isoform X1 [K05099; EC 2.7.10.1]
NTRK3 (109273406): NT-3 growth factor receptor isoform X1 [K05101; EC 2.7.10.1]
RET (109264617): proto-oncogene tyrosine-protein kinase receptor Ret [K05126; EC 2.7.10.1]
SLC1A5 (109253185): solute carrier family 1 (neutral amino acid transporter), member 5 [K05616]
MTOR (109274103): serine/threonine-protein kinase mTOR [K07203; EC 2.7.11.1]
SLC2A1 (109254908): solute carrier family 2, facilitated glucose transporter member 1 [K07299]
SLC2A2 (109275126): solute carrier family 2, facilitated glucose transporter member 2 isoform X1 [K07593]
KRAS (109268745): GTPase KRas isoform X1 [K07827]
NRAS (109272105): GTPase NRas [K07828]
SLC16A3 (109276746): MFS transporter, MCT family, solute carrier family 16 (monocarboxylic acid transporters), member 3 [K08180]
HIF1A (109268360): hypoxia-inducible factor 1-alpha [K08268]
SIRT3 (109259795): NAD-dependent protein deacetylase sirtuin 3 [K11413; EC 2.3.1.286]
SIRT6 (109255941): NAD-dependent protein deacetylase sirtuin 6 [K11416; EC 2.3.1.286]
PDK1 (109273020): pyruvate dehydrogenase (acetyl-transferring) kinase isozyme 1, mitochondrial isoform X1 [K12077; EC 2.7.11.2]
GCK (109267871): glucokinase [K12407; EC 2.7.1.2]
SLC7A5 (109245557): solute carrier family 7 (L-type amino acid transporter), member 5 [K13780]
TIGAR (109276199): fructose-2,6-bisphosphatase [K14634; EC 3.1.3.46]
SCO2 (109265781): protein SCO2 [K23755]
